Galactose metabolism in Pseudooceanicola algae

Class: Carbohydrate metabolism. Proteins placed by automatic annotation (unreviewed entries).

Member: UDP-glucose 4-epimerase (EC 5.1.3.2). Genes: galE (PSAL_026580, A0A418SBB6)
  UDP-alpha-D-glucose = UDP-alpha-D-galactose [RHEA:22168]
